Organism: Calothrix parasitica NIES-267. Proteins placed by automatic annotation (unreviewed entries).

Member: starch synthase (EC 2.4.1.21). Genes: glgA (NIES267_45430, A0A1Z4LUY6), glgA (NIES267_62260, A0A1Z4LZQ3)
  [(1->4)-alpha-D-glucosyl](n) + ADP-alpha-D-glucose = [(1->4)-alpha-D-glucosyl](n+1) + ADP + H(+) [RHEA:18189]
Other members. Genes: glgB (NIES267_17590, A0A1Z4LM18), NIES267_35690 (A0A1Z4LS47)

Pathway: glycogen biosynthesis (glycan biosynthesis) in Calothrix parasitica NIES-267.
